Cytoskeleton in muscle cells - Ficedula albicollis (collared flycatcher)
KEGG pathway fab04820
Organism: Ficedula albicollis (collared flycatcher) (Eukaryotes > Animals > Birds > Passeriformes)
The steps and any description are KEGG's general ones. This genome's genes are matched to them by orthology.
Class: Cellular Processes > Cell motility

Genes:
COL1A2 (101814652): collagen type I alpha 2 chain [K06236]
101809754: basic proline-rich protein-like [K19720]
COL3A1 (101815603): collagen type III alpha 1 chain [K19720]
107603776: collagen alpha-1(I) chain-like [K19720]
107604321: nascent polypeptide-associated complex subunit alpha, muscle-specific form-like [K19720]
COL11A1 (101806115): collagen type XI alpha 1 chain [K19721]
COL5A1 (101807848): collagen type V alpha 1 chain [K19721]
COL24A1 (101811003): collagen type XXIV alpha 1 chain [K19721]
101811858: collagen alpha-1(I) chain-like [K19721]
COL5A2 (101815278): collagen type V alpha 2 chain [K19721]
COL27A1 (101818261): collagen type XXVII alpha 1 chain [K19721]
COL9A2 (101806074): collagen type IX alpha 2 chain [K08131]
COL9A3 (101818737): collagen type IX alpha 3 chain [K08131]
COL9A1 (101820734): collagen type IX alpha 1 chain [K08131]
DCN (101812548): decorin [K04660]
VCAN (101808306): versican [K06793]
ELN (101821350): elastin [K14211]
COL6A3 (101810477): collagen type VI alpha 3 chain [K06238]
COL6A6 (101818502): collagen type VI alpha 6 chain [K06238]
COL6A1 (101819820): collagen type VI alpha 1 chain [K06238]
COL6A2 (101820018): collagen type VI alpha 2 chain [K06238]
THBS1 (101818592): thrombospondin 1 [K16857]
COMP (101807800): cartilage oligomeric matrix protein [K04659]
THBS4 (101812668): thrombospondin 4 [K04659]
THBS2 (101813407): thrombospondin 2 [K04659]
THBS3 (101822081): thrombospondin 3 [K04659]
FBN1 (101817289): fibrillin 1 [K06825]
FBN2 (101807353): fibrillin 2 [K23342]
FBN3 (101820898): fibrillin 3 [K23342]
COL4A5 (101807691): collagen type IV alpha 5 chain [K06237]
COL4A6 (101807885): collagen type IV alpha 6 chain [K06237]
COL4A4 (101810620): collagen type IV alpha 4 chain [K06237]
COL4A3 (101810814): collagen type IV alpha 3 chain [K06237]
COL4A1 (101814446): collagen type IV alpha 1 chain [K06237]
COL4A2 (101814637): collagen type IV alpha 2 chain [K06237]
FBLN2 (101813494): fibulin 2 [K17307]
FBLN1 (101816431): fibulin 1 [K17307]
HSPG2 (101809010): heparan sulfate proteoglycan 2 [K06255]
NID2 (101814287): nidogen 2 [K06826]
NID1 (101816173): nidogen 1 [K06826]
FN1 (101807963): fibronectin 1 [K05717]
SDC1 (101816243): syndecan 1 [K06257]
SDC2 (101811756): syndecan 2 [K16336]
SDC3 (101812859): syndecan 3 [K16337]
SDC4 (101807220): syndecan 4 [K16338]
DSC1 (101820798): desmocollin 1 [K07601]
DSG2 (101820598): desmoglein-2 [K07597]
PKP2 (101818495): plakophilin 2 [K12642]
JUP (101807991): junction plakoglobin [K10056]
DSP (101813215): desmoplakin [K10381]
VIM (101818098): vimentin [K07606]
DES (101808737): desmin [K07610]
LAMA2 (101806802): laminin subunit alpha 2 [K05637]
LAMA1 (101809243): laminin subunit alpha 1 [K05637]
101811359: integrin alpha-1 [K06480]
ITGA1 (101813513): integrin subunit alpha 1 [K06480]
ITGA2 (101818939): integrin subunit alpha 2 [K06481]
ITGA2B (101814120): integrin subunit alpha 2b [K06476]
ITGA4 (101819955): integrin subunit alpha 4 [K06483]
ITGA6 (101812515): integrin subunit alpha 6 [K06485]
ITGA8 (101815379): integrin subunit alpha 8 [K06584]
ITGA9 (101813947): integrin alpha-9 [K06585]
ITGA11 (101817027): integrin subunit alpha 11 [K06587]
ITGAV (101808349): integrin subunit alpha V [K06487]
ITGB1 (101810282): integrin subunit beta 1 [K05719]
ITGB3 (101806454): integrin subunit beta 3 [K06493]
ITGB4 (101809686): integrin subunit beta 4 [K06525]
ITGB5 (101807892): integrin subunit beta 5 [K06588]
ITGB6 (101811524): integrin subunit beta 6 [K06589]
ITGB8 (101806937): integrin subunit beta 8 [K06591]
TLN1 (101806776): talin 1 [K06271]
TLN2 (101820755): talin 2 [K06271]
VCL (101812247): vinculin [K05700]
ACTN2 (101811963): actinin alpha 2 [K21073]
101808355: actin, cytoplasmic type 5 [K05692]
ACTB (101813373): actin beta [K05692]
ACTG1 (101815742): actin gamma 1 [K05692]
ACTG2 (101814494): actin, gamma 2, smooth muscle, enteric [K12315]
DAG1 (101810430): dystroglycan 1 [K06265]
SGCE (101813605): sarcoglycan epsilon [K27061]
SGCB (101812159): sarcoglycan beta [K12566]
SGCD (101820628): sarcoglycan delta [K12563]
SGCG (101814068): sarcoglycan gamma [K12564]
SGCZ (101809253): sarcoglycan zeta [K27062]
SSPN (101810925): sarcospan [K22194]
SNTA1 (101808233): syntrophin alpha 1 [K24063]
SNTB1 (101817710): syntrophin beta 1 [K24064]
SNTB2 (101821871): syntrophin beta 2 [K24064]
DTNA (101808133): dystrobrevin alpha [K26998]
FLNC (101807613): filamin C [K27393]
ATP1A1 (101813002): ATPase Na+/K+ transporting subunit alpha 1 [K01539; EC 7.2.2.13]
101813385: sodium/potassium-transporting ATPase subunit alpha-2-like [K01539; EC 7.2.2.13]
ATP1B4 (101806172): ATPase Na+/K+ transporting family member beta 4 [K01540]
ATP1B3 (101807834): ATPase Na+/K+ transporting subunit beta 3 [K01540]
ATP1B1 (101813667): ATPase Na+/K+ transporting subunit beta 1 [K01540]
ANK3 (101822251): ankyrin 3 [K09259]
SPTAN1 (101806707): spectrin alpha, non-erythrocytic 1 [K06114]
SPTBN5 (101805792): spectrin beta, non-erythrocytic 5 [K06115]
SPTBN1 (101811438): spectrin beta, non-erythrocytic 1 [K06115]
SPTBN4 (101822024): spectrin beta, non-erythrocytic 4 [K06115]
CSRP3 (101814156): cysteine and glycine rich protein 3 [K09377]
CSRP1 (101817684): cysteine and glycine rich protein 1 [K09377]
CSRP2 (101821048): cysteine and glycine rich protein 2 [K09377]
101805945: myosin heavy chain, skeletal muscle, adult-like [K24220]
MYH1 (101806130): myosin-3 [K24220]
MYH15 (101806276): myosin heavy chain 15 [K24220]
101806514: myosin-4-like [K24220]
101806907: myosin-3 [K24220]
101807400: myosin heavy chain, skeletal muscle, adult-like [K24220]
MYH13 (101807791): myosin-13 [K24220]
101807902: myosin heavy chain, skeletal muscle-like [K24220]
MYH7B (101815233): myosin heavy chain 7B [K24220]
MYH3 (101821214): myosin-3 [K24220]
101807739: myosin-6-like [K17751]
MYH7 (101809654): myosin-7 [K17751]
MYH11 (101809200): myosin heavy chain 11 [K10352]
MYH10 (101813646): myosin heavy chain 10 [K10352]
MYH9 (101814206): myosin heavy chain 9 [K10352]
MYL1 (101816759): myosin light chain 1 [K05738]
MYL3 (101820982): myosin light chain 3 [K12749]
101816985: myosin light chain, embryonic [K12750]
MYL2 (101808099): myosin light chain 2 [K10351]
MYL9 (101818675): myosin light chain 9 [K12755]
MYBPC1 (101822100): myosin binding protein C, slow type [K12557]
MYBPC3 (101815991): myosin binding protein C, cardiac [K12568]
MYBPH (101812534): myosin binding protein H [K24494]
ACTA1 (101817592): actin, alpha 1, skeletal muscle [K10354]
ACTC1 (101808145): actin, alpha, cardiac muscle 1 [K12314]
TNNC1 (101814424): troponin C1, slow skeletal and cardiac type [K05865]
TNNI1 (101817108): troponin I1, slow skeletal type [K10371]
TNNC2 (101811408): troponin C2, fast skeletal type [K12042]
TNNI2 (101814158): troponin I2, fast skeletal type [K12043]
TNNT3 (101812901): troponin T3, fast skeletal type [K12046]
TNNT2 (101816095): troponin T2, cardiac type [K12045]
TPM1 (101820946): tropomyosin 1 (alpha) [K10373]
TPM3 (101817683): tropomyosin 3 [K09290]
TPM4 (101809633): tropomyosin 4 [K10375]
TPM2 (101821367): tropomyosin 2 (beta) [K10375]
TTN (101819370): titin [K12567; EC 2.7.11.1]
MYOT (101816009): myotilin [K19875]
TCAP (101806456): titin-cap [K19879]
SYNPO2 (101814021): synaptopodin 2 [K24066]
NEB (101807774): nebulin [K18267]
NEBL (101813946): nebulette [K25865]
MYOZ3 (101812054): myozenin 3 [K26050]
MYOZ2 (101813815): myozenin 2 [K26050]
MYOZ1 (101816755): myozenin 1 [K26050]
PDLIM3 (101811062): PDZ and LIM domain 3 [K23353]
PDLIM4 (101813326): PDZ and LIM domain 4 [K23353]
PDLIM1 (101814290): PDZ and LIM domain protein 1 [K23353]
CAPZA1 (101807283): capping actin protein of muscle Z-line alpha subunit 1 [K10364]
101811128: F-actin-capping protein subunit alpha-1-like [K10364]
CAPZA2 (101821839): capping actin protein of muscle Z-line alpha subunit 2 [K10364]
CAPZB (101811674): capping actin protein of muscle Z-line beta subunit [K10365]
XIRP1 (101817847): xin actin binding repeat containing 1 [K27381]
NRAP (101807828): nebulin related anchoring protein [K24421]
MYPN (101810806): myopalladin [K22028]
LDB3 (101813688): LIM domain binding 3 [K19867]
101814022: PDZ and LIM domain protein 5-like [K19867]
PDLIM7 (101816658): PDZ and LIM domain 7 [K19867]
101817719: PDZ and LIM domain protein 5-like [K19867]
TMOD2 (101805746): tropomodulin-2 [K10370]
TMOD1 (101805765): tropomodulin 1 [K10370]
TMOD3 (101806306): tropomodulin 3 [K10370]
TMOD4 (101810640): tropomodulin 4 [K10370]
ZYX (101806464): zyxin [K06273]
FHL1 (101808609): four and a half LIM domains 1 [K14365]
FHL2 (101811494): four and a half LIM domains 2 [K14380]
FHL3 (101815680): four and a half LIM domains 3 [K24414]
C6H10orf71 (101817221): chromosome 6 open reading frame, human C10orf71 [K28413]
LMOD3 (101810755): leiomodin 3 [K22030]
LMOD1 (101811024): leiomodin 1 [K22030]
LMOD2 (101817383): leiomodin 2 [K22030]
ANKRD1 (101808671): ankyrin repeat domain 1 [K21433]
ANKRD2 (101807143): ankyrin repeat domain 2 [K21434]
FMNL1 (101814500): formin like 1 [K23957]
FMNL2 (101816000): formin like 2 [K23957]
FMNL3 (101816725): formin like 3 [K23957]
101808027: inverted formin-2-like [K23958]
DAAM1 (101809856): dishevelled associated activator of morphogenesis 1 [K04512]
DAAM2 (101811831): dishevelled associated activator of morphogenesis 2 [K04512]
DIAPH2 (101811907): diaphanous related formin 2 [K05741]
DIAPH3 (101818686): diaphanous related formin 3 [K05745]
FMN2 (101811440): formin 2 [K02184]
MYOM3 (101818204): myomesin 3 [K24495]
MYOM2 (101820474): myomesin 2 [K24495]
MYOM1 (101822040): myomesin 1 [K24495]
ENO2 (101810088): enolase 2 [K01689; EC 4.2.1.11]
ENO1 (101814823): enolase 1 [K01689; EC 4.2.1.11]
ANK2 (101805787): ankyrin 2 [K09255]
TRIM54 (101820261): tripartite motif containing 54 [K10653]
TRIM55 (101805972): tripartite motif containing 55 [K10654]
TRIM63 (101816477): tripartite motif containing 63 [K10655; EC 2.3.2.27]
AMPD1 (101813859): adenosine monophosphate deaminase 1 [K01490; EC 3.5.4.6]
AMPD2 (101814909): adenosine monophosphate deaminase 2 [K01490; EC 3.5.4.6]
AMPD3 (101820483): adenosine monophosphate deaminase 3 [K01490; EC 3.5.4.6]
OBSCN (101814334): obscurin, cytoskeletal calmodulin and titin-interacting RhoGEF [K17531; EC 2.7.11.1]
CAPN3 (101814350): calpain 3 [K08573; EC 3.4.22.54]
PLEC (101818497): plectin [K10388]
SYNE3 (101811452): spectrin repeat containing nuclear envelope family member 3 [K21761]
SYNE1 (101810658): spectrin repeat containing nuclear envelope protein 1 [K19326]
SYNE2 (101821529): spectrin repeat containing nuclear envelope protein 2 [K19346]
SUN1 (101808485): Sad1 and UNC84 domain containing 1 [K19347]
SUN2 (101816293): Sad1 and UNC84 domain containing 2 [K19347]
TMEM43 (101807782): transmembrane protein 43 [K27488]
LBR (101807754): lamin B receptor [K19532; EC 1.3.1.70]
LMNA (101813508): lamin A/C [K12641]
101809744: lamin-L(III)-like [K07611]
LMNB2 (101814189): lamin B2 [K07611]
LMNB1 (101821960): lamin B1 [K07611]
